Trehalose biosynthesis in Natrarchaeobius chitinivorans

Class: Glycan biosynthesis. Proteins placed by automatic annotation (unreviewed entries).

Member: trehalose-phosphatase (EC 3.1.3.12). Genes: otsB (EA473_13835, A0A3N6LU67)
  alpha,alpha-trehalose 6-phosphate + H2O = alpha,alpha-trehalose + phosphate [RHEA:23420]
